One subsystem of EMBL GEMs Streptococcus phocae subsp salmonis C 4, a genome-scale metabolic model of Streptococcus phocae subsp salmonis C 4: 4 reactions and 3 genes.
The model file names no subsystems; reactions are grouped by the subsystem or pathway that their identifiers have in BiGG, VMH, KEGG or MetaCyc, so a group may be only a fragment of its pathway.

- L-Arabinose + H+ + NADPH <=> NADP+ + L Arabinitol in the cytosol. Arabinose reductase (EC 1.1.1.2, 1.1.1.21), encoded by WP_037596144.1.
- 2 Glyoxylate + H+ => CO2 + 2 Hydroxy 3 oxopropanoate in the cytosol. Glyoxalate carboligase (EC 4.1.1.47), encoded by WP_037594844.1.
- (R)-Glycerate + NAD+ <=> H+ + NADH + 2 Hydroxy 3 oxopropanoate in the cytosol. 2 hydroxy 3 oxopropionate reductase  NAD (EC 1.1.1, 1.1.1.60), no gene assigned.
- 2 H2O + Dextrin => 2 D-Glucose in the cytosol. Maltodextrin glucosidase  dextrin, encoded by WP_037595954.1.

Genes: WP_037596144.1, WP_037594844.1, WP_037595954.1

Subsystem: Carbohydrates and related molecules